One subsystem of 10090 (GEMsforTrophicLevels), a genome-scale metabolic model of Mus musculus: 147 reactions and 119 genes.

reaction | equation | compartment | EC | gene rule | PMID
HMR_6992 | benzo[a]pyrene + H+ + NADPH + O2 → benzo[a]pyrene-9,10-oxide + H2O + NADP+ | cytosol | 1.14.14.1 | Cyp1b1 or Cyp2c55 or Cyp3a25 or Cyp3a13 or Cyp1a1 or Cyp3a16 or Cyp3a44 or Cyp3a11 or Cyp3a59 or Cyp3a57 or Cyp3a41a or Cyp3a41b | -
HMR_6997 | benzo[a]pyrene-9,10-oxide → 9-hydroxybenzo[a]pyrene | cytosol | - | - | -
HMR_7000 | 9-hydroxybenzo[a]pyrene + H+ + NADPH + O2 → 9-hydroxybenzo[a]pyrene-4,5-oxide + H2O + NADP+ | cytosol | 1.14.14.1 | Cyp1b1 or Cyp2c55 or Cyp3a25 or Cyp3a13 or Cyp1a1 or Cyp3a16 or Cyp3a44 or Cyp3a11 or Cyp3a59 or Cyp3a57 or Cyp3a41a or Cyp3a41b | -
Microsomal Epoxide Hydrolase | benzo[a]pyrene-9,10-oxide + H2O → 2 H+ + Benzo[A]Pyrene-9,10-Diol | cytosol | 3.3.2.9 | Ephx2 | -
HMR_6993 | benzo[a]pyrene + H+ + NADPH + O2 → benzo[a]pyrene-7,8-oxide + H2O + NADP+ | cytosol | 1.14.14.1 | Cyp1b1 or Cyp2c55 or Cyp3a25 or Cyp3a13 or Cyp1a1 or Cyp3a16 or Cyp3a44 or Cyp3a11 or Cyp3a59 or Cyp3a57 or Cyp3a41a or Cyp3a41b | -
HMR_6996 | benzo[a]pyrene-7,8-oxide + H2O ⇌ benzo[a]pyrene-7,8-diol | cytosol | 3.3.2.9 | Ephx1 | -
HMR_6998 | benzo[a]pyrene-7,8-diol + GSH + H+ → 7,8-dihydro-7-hydroxy-8-S-glutathionyl-benzo[a]pyrene + H2O | cytosol | 2.5.1.18 | Gstm5 or Gstm7 or Gstm3 or Mgst1 or Gsto1 or Gsto2 or Gsta3 or Mgst3 or Gstm4 or Gstk1 or Gstt2 or Gstp2 or Gstm2 or Gstm1 or Gstp1 or Gstm6 or Mgst2 | -
HMR_6999 | benzo[a]pyrene-7,8-diol + H+ + NADPH + O2 → benzo[a]pyrene-7,8-dihydrodiol-9,10-oxide + H2O + NADP+ | cytosol | 1.14.14.1 | Cyp1b1 or Cyp2c55 or Cyp3a25 or Cyp3a13 or Cyp1a1 or Cyp3a16 or Cyp3a44 or Cyp3a11 or Cyp3a59 or Cyp3a57 or Cyp3a41a or Cyp3a41b | -
HMR_6994 | benzo[a]pyrene + H+ + NADPH + O2 → benzo[a]pyrene-4,5-oxide + H2O + NADP+ | cytosol | 1.14.14.1 | Cyp1b1 or Cyp2c55 or Cyp3a25 or Cyp3a13 or Cyp1a1 or Cyp3a16 or Cyp3a44 or Cyp3a11 or Cyp3a59 or Cyp3a57 or Cyp3a41a or Cyp3a41b | -
HMR_6995 | 4,5-dihydro-4-hydroxy-5-S-glutathionyl-benzo[a]pyrene ⇌ benzo[a]pyrene-4,5-oxide + GSH + H+ | cytosol | 2.5.1.18 | Gstm5 or Gstm7 or Gstm3 or Mgst1 or Gsto1 or Gsto2 or Gsta3 or Mgst3 or Gstm4 or Gstk1 or Gstt2 or Gstp2 or Gstm2 or Gstm1 or Gstp1 or Gstm6 or Mgst2 | -
Microsomal Epoxide Hydrolase | benzo[a]pyrene-4,5-oxide + H2O → 2 H+ + Benzo[A]Pyrene-4,5-Diol | cytosol | 3.3.2.9 | Ephx2 | -
HMR_7003 | (1R,2S)-naphthalene 1,2-oxide + GSH → (1R)-hydroxy-(2R)-glutathionyl-1,2-dihydronaphthalene + H+ | cytosol | 2.5.1.18 | Gstm5 or Gstm7 or Gstm3 or Mgst1 or Gsto1 or Gsto2 or Gsta3 or Mgst3 or Gstm4 or Gstk1 or Gstt2 or Gstp2 or Gstm2 or Gstm1 or Gstp1 or Gstm6 or Mgst2 | -
HMR_7013 | (1S,2R)-naphthalene 1,2-oxide + GSH → (1S)-hydroxy-(2S)-glutathionyl-1,2-dihydronaphthalene + H+ | cytosol | 2.5.1.18 | Gstm5 or Gstm7 or Gstm3 or Mgst1 or Gsto1 or Gsto2 or Gsta3 or Mgst3 or Gstm4 or Gstk1 or Gstt2 or Gstp2 or Gstm2 or Gstm1 or Gstp1 or Gstm6 or Mgst2 | -
HMR_7022 | aflatoxin B1-exo-8,9-epoxide + GSH + H+ → aflatoxin B1-exo-8,9-epoxide-GSH | cytosol | 2.5.1.18 | Gstm5 or Gstm7 or Gstm3 or Mgst1 or Gsto1 or Gsto2 or Gsta3 or Mgst3 or Gstm4 or Gstk1 or Gstt2 or Gstp2 or Gstm2 or Gstm1 or Gstp1 or Gstm6 or Mgst2 | -
HMR_7029 | GSH + trichloroethene → hydrochloride + S-(1,2-dichlorovinyl)glutathione | cytosol | 2.5.1.18 | Gstm5 or Gstm7 or Gstm3 or Mgst1 or Gsto1 or Gsto2 or Gsta3 or Mgst3 or Gstm4 or Gstk1 or Gstt2 or Gstp2 or Gstm2 or Gstm1 or Gstp1 or Gstm6 or Mgst2 | -
HMR_7041 | bromobenzene-3,4-oxide + GSH + H+ → 3,4-dihydro-3-hydroxy-4-S-glutathionyl bromobenzene | cytosol | 2.5.1.18 | Gstm5 or Gstm7 or Gstm3 or Mgst1 or Gsto1 or Gsto2 or Gsta3 or Mgst3 or Gstm4 or Gstk1 or Gstt2 or Gstp2 or Gstm2 or Gstm1 or Gstp1 or Gstm6 or Mgst2 | -
HMR_7050 | bromobenzene-2,3-oxide + GSH + H+ → 2,3-dihydro-2-S-glutathionyl-3-hydroxy bromobenzene | cytosol | 2.5.1.18 | Gstm5 or Gstm7 or Gstm3 or Mgst1 or Gsto1 or Gsto2 or Gsta3 or Mgst3 or Gstm4 or Gstk1 or Gstt2 or Gstp2 or Gstm2 or Gstm1 or Gstp1 or Gstm6 or Mgst2 | -
HMR_7079 | 1-nitronaphthalene-5,6-oxide + GSH + H+ → 1-nitro-5-hydroxy-6-glutathionyl-5,6-dihydronaphthalene | cytosol | 2.5.1.18 | Gstm5 or Gstm7 or Gstm3 or Mgst1 or Gsto1 or Gsto2 or Gsta3 or Mgst3 or Gstm4 or Gstk1 or Gstt2 or Gstp2 or Gstm2 or Gstm1 or Gstp1 or Gstm6 or Mgst2 | -
HMR_7080 | 1-nitronaphthalene-5,6-oxide + GSH + H+ → 1-nitro-5-glutathionyl-6-hydroxy-5,6-dihydronaphthalene | cytosol | 2.5.1.18 | Gstm5 or Gstm7 or Gstm3 or Mgst1 or Gsto1 or Gsto2 or Gsta3 or Mgst3 or Gstm4 or Gstk1 or Gstt2 or Gstp2 or Gstm2 or Gstm1 or Gstp1 or Gstm6 or Mgst2 | -
HMR_7083 | 1-nitronaphthalene-7,8-oxide + GSH + H+ → 1-nitro-7-hydroxy-8-glutathionyl-7,8-dihydronaphthalene | cytosol | 2.5.1.18 | Gstm5 or Gstm7 or Gstm3 or Mgst1 or Gsto1 or Gsto2 or Gsta3 or Mgst3 or Gstm4 or Gstk1 or Gstt2 or Gstp2 or Gstm2 or Gstm1 or Gstp1 or Gstm6 or Mgst2 | -
HMR_7084 | 1-nitronaphthalene-7,8-oxide + GSH + H+ → 1-nitro-7-glutathionyl-8-hydroxy-7,8-dihydronaphthalene | cytosol | 2.5.1.18 | Gstm5 or Gstm7 or Gstm3 or Mgst1 or Gsto1 or Gsto2 or Gsta3 or Mgst3 or Gstm4 or Gstk1 or Gstt2 or Gstp2 or Gstm2 or Gstm1 or Gstp1 or Gstm6 or Mgst2 | -
HMR_7089 | 2,2-dichloroacetaldehyde + GSH + H+ → S-(2,2-dichloro-1-hydroxy)ethyl glutathione | cytosol | 2.5.1.18 | Gstm5 or Gstm7 or Gstm3 or Mgst1 or Gsto1 or Gsto2 or Gsta3 or Mgst3 or Gstm4 or Gstk1 or Gstt2 or Gstp2 or Gstm2 or Gstm1 or Gstp1 or Gstm6 or Mgst2 | -
HMR_7092 | 1,1-dichloroethylene epoxide + GSH → 2-(S-glutathionyl)acetyl chloride + hydrochloride | cytosol | 2.5.1.18 | Gstm5 or Gstm7 or Gstm3 or Mgst1 or Gsto1 or Gsto2 or Gsta3 or Mgst3 or Gstm4 or Gstk1 or Gstt2 or Gstp2 or Gstm2 or Gstm1 or Gstp1 or Gstm6 or Mgst2 | -
HMR_7093 | 2-(S-glutathionyl)acetyl chloride + GSH → 2-(S-glutathionyl)acetyl glutathione + hydrochloride | cytosol | 2.5.1.18 | Gstm5 or Gstm7 or Gstm3 or Mgst1 or Gsto1 or Gsto2 or Gsta3 or Mgst3 or Gstm4 or Gstk1 or Gstt2 or Gstp2 or Gstm2 or Gstm1 or Gstp1 or Gstm6 or Mgst2 | -
HMR_7095 | 2-(S-glutathionyl)acetyl glutathione + H2O → 2-S-glutathionyl acetate + GSH | cytosol | - | - | -
HMR_7097 | chloroacetyl chloride + GSH → hydrochloride + S-(2-chloroacetyl)glutathione | cytosol | 2.5.1.18 | Gstm5 or Gstm7 or Gstm3 or Mgst1 or Gsto1 or Gsto2 or Gsta3 or Mgst3 or Gstm4 or Gstk1 or Gstt2 or Gstp2 or Gstm2 or Gstm1 or Gstp1 or Gstm6 or Mgst2 | -
HMR_7100 | 2-bromoacetaldehyde + GSH → 2 H+ + hydrobromic acid + S-(formylmethyl)glutathione | cytosol | 2.5.1.18 | Gstm5 or Gstm7 or Gstm3 or Mgst1 or Gsto1 or Gsto2 or Gsta3 or Mgst3 or Gstm4 or Gstk1 or Gstt2 or Gstp2 or Gstm2 or Gstm1 or Gstp1 or Gstm6 or Mgst2 | -
HMR_7106 | 3 H+ + S-(formylmethyl)glutathione → S-(2-hydroxyethyl)glutathione | cytosol | - | - | -
HMR_7103 | 1,2-dibromoethane + GSH → glutathione episulfonium ion + 2 H+ + 2 hydrobromic acid | cytosol | - | Gstm5 or Gstm7 or Gstm3 or Mgst1 or Gsto1 or Gsto2 or Gsta3 or Mgst3 or Gstm4 or Gstk1 or Gstt2 or Gstp2 or Gstm2 or Gstm1 or Gstp1 or Gstm6 or Mgst2 | -
HMR_7104 | glutathione episulfonium ion + H2O → S-(2-hydroxyethyl)glutathione | cytosol | - | - | -
HMR_7094 | 2-(S-glutathionyl)acetyl chloride + H2O → 2-S-glutathionyl acetate + chloride + H+ | cytosol | - | - | -
HMR_6535 | H2O + hypochlorite ⇌ chloride + H+ + H2O2 | cytosol | 1.11.1.7 | Lpo or Pxdn or Prdx6 or Prdx6b or Epx | 10753880
HMR_7001 | H+ + NADPH + naphthalene + O2 → (1R,2S)-naphthalene 1,2-oxide + H2O + NADP+ | cytosol | 1.14.14.1 | Cyp1b1 or Cyp2c55 or Cyp3a25 or Cyp3a13 or Cyp1a1 or Cyp3a16 or Cyp3a44 or Cyp3a11 or Cyp3a59 or Cyp3a57 or Cyp3a41a or Cyp3a41b | -
HMR_7004 | (1R,2S)-naphthalene 1,2-oxide + H2O → 1,2-dihydronaphthalene-1,2-diol | cytosol | 3.3.2.9 | Ephx1 | -
HMR_7005 | 1,2-dihydronaphthalene-1,2-diol + NADP+ → H+ + NADPH + naphthalene-1,2-diol | cytosol | 1.3.1.20 | Dhdh or ENSMUSG00000109926 | -
HMR_7006 | naphthalene-1,2-diol → 1,2-naphthoquinone + 2 H+ | cytosol | - | - | -
HMR_7007 | 1,2-dihydronaphthalene-1,2-diol + H+ + NADPH + O2 → 1,2-dihydroxy-3,4-epoxy-1,2,3,4-tetrahydronaphthalene + H2O + NADP+ | cytosol | - | - | -
HMR_7008 | (1R,2S)-naphthalene 1,2-oxide → 1-naphthol | cytosol | - | - | -
HMR_7009 | 1-naphthol + H+ + NADPH + O2 → 1,4-dihydroxynaphthalene + H2O + NADP+ | cytosol | - | - | -
HMR_7010 | 1,4-dihydroxynaphthalene → 1,4-naphthoquinone + 2 H+ | cytosol | - | - | -
HMR_7011 | (1R,2S)-naphthalene 1,2-oxide → 2-naphthol | cytosol | - | - | -
HMR_7012 | 2-naphthol + H+ + NADPH + O2 → H2O + NADP+ + naphthalene-1,2-diol | cytosol | - | - | -
HMR_7002 | H+ + NADPH + naphthalene + O2 → (1S,2R)-naphthalene 1,2-oxide + H2O + NADP+ | cytosol | 1.14.14.1 | Cyp1b1 or Cyp2c55 or Cyp3a25 or Cyp3a13 or Cyp1a1 or Cyp3a16 or Cyp3a44 or Cyp3a11 or Cyp3a59 or Cyp3a57 or Cyp3a41a or Cyp3a41b | -
HMR_7014 | (1S,2R)-naphthalene 1,2-oxide + H2O → 1,2-dihydronaphthalene-1,2-diol | cytosol | 3.3.2.9 | Ephx1 | -
HMR_7015 | (1S,2R)-naphthalene 1,2-oxide → 1-naphthol | cytosol | - | - | -
HMR_7016 | (1S,2R)-naphthalene 1,2-oxide → 2-naphthol | cytosol | - | - | -
HMR_7017 | aflatoxin B1 + H+ + NADPH + O2 → aflatoxin Q1 + H2O + NADP+ | cytosol | 1.14.14.1 | Cyp1b1 or Cyp2c55 or Cyp3a25 or Cyp3a13 or Cyp1a1 or Cyp3a16 or Cyp3a44 or Cyp3a11 or Cyp3a59 or Cyp3a57 or Cyp3a41a or Cyp3a41b | -
HMR_7018 | aflatoxin B1 + H+ + NADPH + O2 → aflatoxin M1 + H2O + NADP+ | cytosol | 1.14.14.1 | Cyp1a2 | -
HMR_7019 | aflatoxin M1 + H+ + NADPH + O2 ⇌ aflatoxin M1-8,9-epoxide + H2O + NADP+ | cytosol | 1.14.14.1 | Cyp1b1 or Cyp2c55 or Cyp3a25 or Cyp3a13 or Cyp1a1 or Cyp3a16 or Cyp3a44 or Cyp3a11 or Cyp3a59 or Cyp3a57 or Cyp3a41a or Cyp3a41b | -
HMR_7020 | aflatoxin B1 + H+ + NADPH + O2 → aflatoxin B1-endo-8,9-epoxide + H2O + NADP+ | cytosol | 1.14.14.1 | Cyp1a2 | -
HMR_7021 | aflatoxin B1 + H+ + NADPH + O2 → aflatoxin B1-exo-8,9-epoxide + H2O + NADP+ | cytosol | 1.14.14.1 | Cyp1b1 or Cyp2c55 or Cyp3a25 or Cyp3a13 or Cyp1a1 or Cyp3a16 or Cyp3a44 or Cyp3a11 or Cyp3a59 or Cyp3a57 or Cyp3a41a or Cyp3a41b | -
HMR_7023 | aflatoxin B1-exo-8,9-epoxide + H2O → aflatoxin B1 diol | cytosol | 3.3.2.9 | Ephx1 | -
HMR_7024 | aflatoxin B1 diol → aflatoxin B1 dialdehyde + H+ | cytosol | - | - | -
HMR_7030 | H+ + NADPH + O2 + trichloroethene → H2O + NADP+ + TAG epoxide | cytosol | 1.14.14.1 | Cyp1b1 or Cyp2c55 or Cyp3a25 or Cyp3a13 or Cyp1a1 or Cyp3a16 or Cyp3a44 or Cyp3a11 or Cyp3a59 or Cyp3a57 or Cyp3a41a or Cyp3a41b | -
HMR_7031 | TAG epoxide → dichloroacetyl chloride | cytosol | - | - | -
HMR_7032 | dichloroacetyl chloride + 2 NADPH + O2 → chloride + dichloroacetate + H2O + 2 NADP+ | cytosol | - | - | -
HMR_7033 | H+ + NADPH + O2 + trichloroethene → chloral + H2O + NADP+ | cytosol | 1.14.14.1 | Cyp1b1 or Cyp2c55 or Cyp3a25 or Cyp3a13 or Cyp1a1 or Cyp3a16 or Cyp3a44 or Cyp3a11 or Cyp3a59 or Cyp3a57 or Cyp3a41a or Cyp3a41b | -
HMR_7034 | chloral + H2O → chloral hydrate | cytosol | - | - | -
HMR_7035 | chloral hydrate + NAD+ → 2 H+ + NADH + trichloroacetate | cytosol | 1.2.1.5 | Aldh1a3 or Aldh3a1 or Aldh3b1 or Aldh3b3 or Aldh3b2 | -
HMR_7037 | NADPH + trichloroacetate → chloride + dichloroacetate + NADP+ | cytosol | - | - | -
HMR_7038 | chloral hydrate + H+ + NADH → H2O + NAD+ + trichloroethanol | cytosol | 1.1.1.1 | Adhfe1 or Adh5 or Adh4 or Adh7 or Adh6b or Adh1 | -
HMR_7036 | H+ + 2 NADPH + 2 O2 + trichloroethanol → 3 H2O + 2 NADP+ + trichloroacetate | cytosol | 1.14.14.1 | Cyp1b1 or Cyp2c55 or Cyp3a25 or Cyp3a13 or Cyp1a1 or Cyp3a16 or Cyp3a44 or Cyp3a11 or Cyp3a59 or Cyp3a57 or Cyp3a41a or Cyp3a41b | -
HMR_7039 | trichloroethanol + UDP-glucuronate → H+ + trichloroethanol glucuronide + UDP | cytosol | 2.4.1.17 | Ugt2a3 or Ugt3a1 or Ugt1a6a or Ugt3a2 or Ugt1a8 or Ugt1a5 or Ugt1a1 or Ugt1a7c or Ugt1a6b or Ugt1a10 or Ugt1a2 or Ugt1a9 or Ugt2a1 or ENSMUSG00000107180 | -
HMR_7040 | bromobenzene + H+ + NADPH + O2 → bromobenzene-3,4-oxide + H2O + NADP+ | cytosol | 1.14.14.1 | Cyp1b1 or Cyp2c55 or Cyp3a25 or Cyp3a13 or Cyp1a1 or Cyp3a16 or Cyp3a44 or Cyp3a11 or Cyp3a59 or Cyp3a57 or Cyp3a41a or Cyp3a41b | -
HMR_7042 | bromobenzene-3,4-oxide + H2O → bromobenzene-3,4-dihydrodiol | cytosol | 3.3.2.9 | Ephx1 | -
HMR_7047 | bromobenzene-3,4-dihydrodiol → 4-bromocatechol + 2 H+ | cytosol | - | - | -
HMR_7046 | 4-bromocatechol → 4-bromo-3,5-cyclohexadiene-1,2-dione + 2 H+ | cytosol | - | - | -
HMR_7043 | bromobenzene-3,4-oxide → 4-bromophenol | cytosol | - | - | -
HMR_7044 | 4-bromophenol + H+ + NADPH + O2 → 4-bromophenol-2,3-epoxide + H2O + NADP+ | cytosol | 1.14.14.1 | Cyp2e1 | -
HMR_7045 | 4-bromophenol-2,3-epoxide → 4-bromocatechol | cytosol | - | - | -
HMR_7048 | bromobenzene + H+ + NADPH + O2 ⇌ bromobenzene-2,3-oxide + H2O + NADP+ | cytosol | 1.14.14.1 | Cyp1b1 or Cyp2c55 or Cyp3a25 or Cyp3a13 or Cyp1a1 or Cyp3a16 or Cyp3a44 or Cyp3a11 or Cyp3a59 or Cyp3a57 or Cyp3a41a or Cyp3a41b | -
HMR_7049 | 2-bromophenol ⇌ bromobenzene-2,3-oxide | cytosol | - | - | -
HMR_7051 | bromobenzene-2,3-oxide + H2O → bromobenzene-2,3-dihydrodiol | cytosol | 3.3.2.9 | Ephx1 | -
HMR_7052 | 7,12-dimethylbenz[a]anthracene + H+ + NADPH + O2 → 1a,11b-dihydro-4,9-dimethylbenz[a]anthra[3,4-b]oxirene + H2O + NADP+ | cytosol | 1.14.14.1 | Cyp1b1 | -
HMR_7055 | 1a,11b-dihydro-4,9-dimethylbenz[a]anthra[3,4-b]oxirene + H2O → trans-3,4-dihydro-3,4-dihydroxy-7,12-dimethylbenz[a]anthracene | cytosol | 3.3.2.9 | Ephx1 | -
HMR_7056 | H+ + NADPH + O2 + trans-3,4-dihydro-3,4-dihydroxy-7,12-dimethylbenz[a]anthracene → (1aalpha,2beta,3alpha,11calpha)-1a,2,3,11c-tetrahydro-6,11-dimethylbenzo[6,7]phenanthro[3,4-b]oxirene-2,3-diol + H2O + NADP+ | cytosol | 1.14.14.1 | Cyp1b1 or Cyp2c55 or Cyp3a25 or Cyp3a13 or Cyp1a1 or Cyp3a16 or Cyp3a44 or Cyp3a11 or Cyp3a59 or Cyp3a57 or Cyp3a41a or Cyp3a41b | -
HMR_7053 | 7,12-dimethylbenz[a]anthracene + H+ + NADPH + O2 → 7-hydroxymethyl-12-methylbenz[a]anthracene + H2O + NADP+ | cytosol | 1.14.14.1 | Cyp1b1 or Cyp2c55 or Cyp3a25 or Cyp3a13 or Cyp1a1 or Cyp3a16 or Cyp3a44 or Cyp3a11 or Cyp3a59 or Cyp3a57 or Cyp3a41a or Cyp3a41b | -
HMR_7057 | 7-hydroxymethyl-12-methylbenz[a]anthracene + PAPS → 7-hydroxymethyl-12-methylbenz[a]anthracene sulfate + PAP | cytosol | 2.8.2.14 | Sult2a8 or Sult2a6 or Sult2a2 or Sult2a3 or Sult2a4 or Sult2a1 or Sult2a5 or Sult2a7 | -
HMR_7054 | 7,12-dimethylbenz[a]anthracene + H+ + NADPH + O2 → 7,12-dimethylbenz[a]anthracene 5,6-oxide + H2O + NADP+ | cytosol | 1.14.14.1 | Cyp1b1 or Cyp2c55 or Cyp3a25 or Cyp3a13 or Cyp1a1 or Cyp3a16 or Cyp3a44 or Cyp3a11 or Cyp3a59 or Cyp3a57 or Cyp3a41a or Cyp3a41b | -
HMR_7058 | 7,12-dimethylbenz[a]anthracene 5,6-oxide + H2O → trans-5,6-dihydro-5,6-dihydroxy-7,12-dimethylbenz[a]anthracene | cytosol | 3.3.2.9 | Ephx1 | -
HMR_7059 | 4-(n-nitrosomethylamino)-1-(3-pyridyl)-1-butanone + H+ + NADPH → 4-(methylnitrosamino)-1-(3-pyridyl)-1-butanol + NADP+ | cytosol | 1.1.1.146, 1.1.1.184, 1.3.1.20 | Dhdh or Hsd11b1 or Cbr3 or Cbr1 or Cbr1b or ENSMUSG00000109926 | -
HMR_7063 | 4-(methylnitrosamino)-1-(3-pyridyl)-1-butanol + H+ + NADPH + O2 → 1-(methylnitrosoamino)-4-(3-pyridinyl)-1,4-butanediol + H2O + NADP+ | cytosol | - | Cyp2a5 or Cyp2a12 or Cyp2a4 or Cyp2a22 | -
HMR_7073 | 1-(methylnitrosoamino)-4-(3-pyridinyl)-1,4-butanediol → 5-(3-pyridyl)-2-hydroxytetrahydrofuran + N-nitrosomethanamine | cytosol | - | - | -
HMR_7074 | 5-(3-pyridyl)-2-hydroxytetrahydrofuran + NADPH + O2 → gamma-hydroxy-3-pyridinebutanoate + H2O + NADP+ | cytosol | - | - | -
HMR_7064 | 4-(methylnitrosamino)-1-(3-pyridyl)-1-butanol + H+ + NADPH + O2 → alpha-[3-[(hydroxymethyl)nitrosoamino]propyl]-3-pyridinemethanol + H2O + NADP+ | cytosol | - | Cyp2a5 or Cyp2a12 or Cyp2a4 or Cyp2a22 | -
HMR_7077 | alpha-[3-[(hydroxymethyl)nitrosoamino]propyl]-3-pyridinemethanol → alpha-[3-(nitrosoamino)propyl]-3-pyridinemethanol + formaldehyde | cytosol | - | - | -
HMR_7075 | alpha-[3-(nitrosoamino)propyl]-3-pyridinemethanol → 1-(3-pyridinyl)-1,4-butanediol + nitrogen | cytosol | - | - | -
HMR_7076 | 1-(3-pyridinyl)-1,4-butanediol + NADPH + O2 → gamma-hydroxy-3-pyridinebutanoate + 2 H+ + H2O + NADP+ | cytosol | - | - | -
HMR_7065 | 4-(methylnitrosamino)-1-(3-pyridyl)-1-butanol + UDP-glucuronate → 4-(methylnitrosamino)-1-(3-pyridyl)-1-butanol glucuronide + UDP | cytosol | 2.4.1.17 | Ugt2a3 or Ugt3a1 or Ugt1a6a or Ugt3a2 or Ugt1a8 or Ugt1a5 or Ugt1a1 or Ugt1a7c or Ugt1a6b or Ugt1a10 or Ugt1a2 or Ugt1a9 or Ugt2a1 or ENSMUSG00000107180 | -
HMR_7066 | 4-(methylnitrosamino)-1-(3-pyridyl)-1-butanol + UDP-glucuronate → NNAL-N-glucuronide + UDP | cytosol | 2.4.1.17 | Ugt2a3 or Ugt3a1 or Ugt1a6a or Ugt3a2 or Ugt1a8 or Ugt1a5 or Ugt1a1 or Ugt1a7c or Ugt1a6b or Ugt1a10 or Ugt1a2 or Ugt1a9 or Ugt2a1 or ENSMUSG00000107180 | -
HMR_7067 | 4-(methylnitrosamino)-1-(3-pyridyl)-1-butanol + H+ + NADPH + O2 → 4-(methylnitrosamino)-1-(3-pyridyl-N-oxide)-1-butanol + H2O + NADP+ | cytosol | - | - | -
HMR_7060 | 4-(n-nitrosomethylamino)-1-(3-pyridyl)-1-butanone + H+ + NADPH + O2 → 4-[(hydroxymethyl)nitrosoamino]-1-(3-pyridinyl)-1-butanone + H2O + NADP+ | cytosol | 1.14.14.1 | Cyp1b1 or Cyp2c55 or Cyp3a25 or Cyp3a13 or Cyp1a1 or Cyp3a16 or Cyp3a44 or Cyp3a11 or Cyp3a59 or Cyp3a57 or Cyp3a41a or Cyp3a41b | -
HMR_7068 | 4-[(hydroxymethyl)nitrosoamino]-1-(3-pyridinyl)-1-butanone → 4-(nitrosoamino)-1-(3-pyridinyl)-1-butanone + formaldehyde | cytosol | - | - | -
HMR_7069 | 4-(nitrosoamino)-1-(3-pyridinyl)-1-butanone → 4-hydroxy-1-(3-pyridinyl)-1-butanone + nitrogen | cytosol | - | - | -
HMR_7070 | 4-hydroxy-1-(3-pyridinyl)-1-butanone + NADPH + O2 → 3-succinoylpyridine + H+ + H2O + NADP+ | cytosol | - | - | -
HMR_7061 | 4-(n-nitrosomethylamino)-1-(3-pyridyl)-1-butanone + H+ + NADPH + O2 → 4-hydroxy-4-(methylnitrosoamino)-1-(3-pyridinyl)-1-butanone + H2O + NADP+ | cytosol | 1.14.14.1 | Cyp2a5 or Cyp2d26 or Cyp2e1 or Cyp2a12 or Cyp2d22 or Cyp2d40 or Cyp2d11 or Cyp2d9 or Cyp2a4 or Cyp2a22 or Cyp2d34 or Cyp2d10 or Cyp2d12 or ENSMUSG00000118516 | -
HMR_7071 | 4-hydroxy-4-(methylnitrosoamino)-1-(3-pyridinyl)-1-butanone → 4-oxo-1-(3-pyridyl)-1-butanone + N-nitrosomethanamine | cytosol | - | - | -
HMR_7072 | 4-oxo-1-(3-pyridyl)-1-butanone + H+ + NADPH + O2 → 3-succinoylpyridine + H2O + NADP+ | cytosol | - | - | -
HMR_7062 | 4-(n-nitrosomethylamino)-1-(3-pyridyl)-1-butanone + H+ + NADPH + O2 → 4-(methylnitrosamino)-1-(1-oxido-3-pyridinyl)-1-butanone + H2O + NADP+ | cytosol | - | - | -
HMR_7078 | 1-nitronaphthalene + 2 H+ + NADPH + O2 → 1-nitronaphthalene-5,6-oxide + H2O + NADP+ | cytosol | 1.14.14.1 | Cyp1b1 or Cyp2c55 or Cyp3a25 or Cyp3a13 or Cyp1a1 or Cyp3a16 or Cyp3a44 or Cyp3a11 or Cyp3a59 or Cyp3a57 or Cyp3a41a or Cyp3a41b | -
HMR_7081 | 1-nitronaphthalene-5,6-oxide + H2O → 1-nitro-5,6-dihydroxy-dihydronaphthalene | cytosol | 3.3.2.9 | Ephx1 | -
HMR_7082 | 1-nitronaphthalene + 2 H+ + NADPH + O2 → 1-nitronaphthalene-7,8-oxide + H2O + NADP+ | cytosol | 1.14.14.1 | Cyp1b1 or Cyp2c55 or Cyp3a25 or Cyp3a13 or Cyp1a1 or Cyp3a16 or Cyp3a44 or Cyp3a11 or Cyp3a59 or Cyp3a57 or Cyp3a41a or Cyp3a41b | -
HMR_7085 | 1-nitronaphthalene + 3 H+ → 1-nitrosonaphthalene + H2O | cytosol | - | - | -
HMR_7086 | 1-nitrosonaphthalene + 2 H+ → N-hydroxy-1-aminonaphthalene | cytosol | - | - | -
HMR_7087 | 2 H+ + N-hydroxy-1-aminonaphthalene → 1-naphthylamine + H2O | cytosol | - | - | -
HMR_7088 | 1,1-dichloroethylene + H+ + NADPH + O2 → 2,2-dichloroacetaldehyde + H2O + NADP+ | cytosol | 1.14.14.1 | Cyp1b1 or Cyp2c55 or Cyp3a25 or Cyp3a13 or Cyp1a1 or Cyp3a16 or Cyp3a44 or Cyp3a11 or Cyp3a59 or Cyp3a57 or Cyp3a41a or Cyp3a41b | -
HMR_7090 | 2,2-dichloroacetaldehyde + H2O → 2,2-dichloro-1,1-ethanediol | cytosol | - | - | -
HMR_7091 | 1,1-dichloroethylene + H+ + NADPH + O2 → 1,1-dichloroethylene epoxide + H2O + NADP+ | cytosol | 1.14.14.1 | Cyp1b1 or Cyp2c55 or Cyp3a25 or Cyp3a13 or Cyp1a1 or Cyp3a16 or Cyp3a44 or Cyp3a11 or Cyp3a59 or Cyp3a57 or Cyp3a41a or Cyp3a41b | -
HMR_7096 | 1,1-dichloroethylene + H+ + NADPH + O2 → chloroacetyl chloride + H2O + NADP+ | cytosol | 1.14.14.1 | Cyp1b1 or Cyp2c55 or Cyp3a25 or Cyp3a13 or Cyp1a1 or Cyp3a16 or Cyp3a44 or Cyp3a11 or Cyp3a59 or Cyp3a57 or Cyp3a41a or Cyp3a41b | -
HMR_7098 | chloroacetyl chloride + H2O → chloride + chloroacetic acid + 2 H+ | cytosol | - | - | -
HMR_7099 | 1,2-dibromoethane + NADPH + O2 → 2-bromoacetaldehyde + H2O + hydrobromic acid + NADP+ | cytosol | 1.14.14.1 | Cyp2e1 | -
HMR_7688 | PAPS + PNP → 4-nitrophenyl-sulfate + H+ + PAP | cytosol | 2.8.2.1 | Sult5a1 or Sult6b2 or Sult3a1 or Sult3a2 | -
HMR_8034 | H+ + NADPH + O2 + PNP → 4-nitrocatechol + H2O + NADP+ | cytosol | 1.14.13.- | Cyp2e1 | -
HMR_8036 | H+ + lauric acid + NADPH + O2 → 12-hydroxydodecanoic acid + H2O + NADP+ | cytosol | 1.14.15.3 | Cyp4a31 or Cyp4a32 or Cyp4a10 or Cyp4a30b | -
HMR_8037 | H+ + myristic acid + NADPH + O2 → 14-hydroxytetradecanoic acid + H2O + NADP+ | cytosol | 1.14.15.3 | Cyp4a31 or Cyp4a32 or Cyp4a10 or Cyp4a30b | -
HMR_8038 | H+ + NADPH + O2 + palmitate → 16-hydroxyhexadecanoic acid + H2O + NADP+ | cytosol | 1.14.15.3 | Cyp4a31 or Cyp4a32 or Cyp4a10 or Cyp4a30b | -
HMR_8040 | coumarin + H+ + NADPH + O2 → H2O + NADP+ + umbelliferone | cytosol | 1.14.14.1 | Cyp2a5 or Cyp2a12 or Cyp2a4 or Cyp2a22 | -
HMR_8043 | antipyrine + H+ + NADPH + 0.5 O2 → edaravone + methanol + NADP+ | cytosol | 1.14.14.1 | Cyp2c55 | -
HMR_8055 | H+ + NADPH + nifedipine + O2 → H2O + hydroxy-nifedipine + NADP+ | cytosol | 1.14.13.32 | Cyp3a25 or Cyp3a13 or Cyp3a16 or Cyp3a44 or Cyp3a11 or Cyp3a59 or Cyp3a57 or Cyp3a41a or Cyp3a41b | -
HMR_8059 | ebastine + H+ + NADPH + O2 → H2O + hydroxylated-ebastine + NADP+ | endoplasmic reticulum | 1.14.14.1 | Cyp4a31 or Cyp4a32 or Cyp4a10 or Cyp4a30b | -
HMR_6536 | H+ + hypochlorite + nitrite ⇌ H2O + nitryl-chloride | cytosol | 1.11.1.7 | Lpo or Pxdn or Prdx6 or Prdx6b or Epx | 9450756
HMR_9569 | 4-nitrophenyl-phosphate + H2O → Pi + PNP | extracellular | 3.1.3.1, 3.1.3.2, 3.1.3.41 | Acp5 or Acp2 or Acp4 or Aldh1a3 or Aldh3b1 or Alppl2 or Acp6 or Alpl or Acp3 or Akp3 or Pxylp1 or Alpi | 11797369, 1730777, 388794
Unspecific Monooxygenase | benzo[a]pyrene + H+ + NADPH + O2 → H2O + NADP+ + Benzo[A]Pyrene-2,3-Oxide | cytosol | 1.14.14.1 | - | -
Microsomal Epoxide Hydrolase | H2O + Benzo[A]Pyrene-2,3-Oxide → Benzo[A]Pyrene-2,3-Diol | cytosol | 3.3.2.9 | Ephx2 | -
Unspecific Monooxygenase | H+ + NADPH + O2 + benzo[a]pyrene → H2O + NADP+ + Benzo[A]Pyrene-2,3-Oxide | endoplasmic reticulum | 1.14.14.1 | Cyp2a5 or Cyp2j9 or Cyp2d26 or Cyp4f13 or Cyp1b1 or Cyp2c55 or Cyp2e1 or Cyp2j13 or Cyp4a31 or Cyp4b1 or Cyp3a25 or Cyp3a13 or Cyp19a1 or Cyp1a2 or Cyp1a1 or Cyp3a16 or Cyp2s1 or Cyp4x1 or Cyp4f16 or Cyp2f2 or Cyp3a44 or Cyp3a11 or Cyp2a12 or Cyp3a59 or Cyp2d22 or Cyp4f37 or Cyp4a32 or Cyp4a10 or Cyp2d40 or Cyp2d11 or Cyp2d9 or Cyp3a57 or Cyp2a4 or Cyp3a41a or Cyp3a41b or Cyp4a30b or Cyp4f17 or Cyp2a22 or Cyp2d34 or Cyp2d10 or Cyp2d12 or ENSMUSG00000118516 | -
Microsomal Epoxide Hydrolase | H2O + Benzo[A]Pyrene-2,3-Oxide → Benzo[A]Pyrene-2,3-Diol | endoplasmic reticulum | 3.3.2.9 | Ephx1 | -
Microsomal Epoxide Hydrolase | H2O + Benzo[A]Pyrene-2,3-Oxide → Benzo[A]Pyrene-2,3-Diol | peroxisome | 3.3.2.9 | Ephx2 | -
Microsomal Epoxide Hydrolase | H2O + benzo[a]pyrene-4,5-oxide → 2 H+ + Benzo[A]Pyrene-4,5-Diol | endoplasmic reticulum | 3.3.2.9 | Ephx1 | -
Microsomal Epoxide Hydrolase | H2O + benzo[a]pyrene-4,5-oxide → 2 H+ + Benzo[A]Pyrene-4,5-Diol | peroxisome | 3.3.2.9 | Ephx2 | -
Microsomal Epoxide Hydrolase | H2O + benzo[a]pyrene-9,10-oxide → 2 H+ + Benzo[A]Pyrene-9,10-Diol | endoplasmic reticulum | 3.3.2.9 | Ephx1 | -
Microsomal Epoxide Hydrolase | H2O + benzo[a]pyrene-9,10-oxide → 2 H+ + Benzo[A]Pyrene-9,10-Diol | peroxisome | 3.3.2.9 | Ephx2 | -
Unspecific Monooxygenase | 7,12-dimethylbenz[a]anthracene + H+ + NADPH + O2 → H2O + NADP+ + 7,12-Dimethylbenz[A]Anthracene-3,4-Oxide | cytosol | 1.14.14.1 | - | -
Microsomal Epoxide Hydrolase | H2O + 7,12-Dimethylbenz[A]Anthracene-3,4-Oxide → 7,12-Dimethylbenz[A]Anthracene-3,4-Diol | cytosol | 3.3.2.9 | Ephx2 | -
Unspecific Monooxygenase | H+ + NADPH + O2 + 7,12-Dimethylbenz[A]Anthracene-3,4-Diol → H2O + NADP+ + 7,12-Dimethylbenz[A]Anthracene-3,4-Diol-1,2-Epoxide | cytosol | 1.14.14.1 | - | -
Unspecific Monooxygenase | H+ + NADPH + O2 + 7,12-dimethylbenz[a]anthracene → H2O + NADP+ + 7,12-Dimethylbenz[A]Anthracene-3,4-Oxide | endoplasmic reticulum | 1.14.14.1 | Cyp2a5 or Cyp2j9 or Cyp2d26 or Cyp4f13 or Cyp1b1 or Cyp2c55 or Cyp2e1 or Cyp2j13 or Cyp4a31 or Cyp4b1 or Cyp3a25 or Cyp3a13 or Cyp19a1 or Cyp1a2 or Cyp1a1 or Cyp3a16 or Cyp2s1 or Cyp4x1 or Cyp4f16 or Cyp2f2 or Cyp3a44 or Cyp3a11 or Cyp2a12 or Cyp3a59 or Cyp2d22 or Cyp4f37 or Cyp4a32 or Cyp4a10 or Cyp2d40 or Cyp2d11 or Cyp2d9 or Cyp3a57 or Cyp2a4 or Cyp3a41a or Cyp3a41b or Cyp4a30b or Cyp4f17 or Cyp2a22 or Cyp2d34 or Cyp2d10 or Cyp2d12 or ENSMUSG00000118516 | -
Microsomal Epoxide Hydrolase | H2O + 7,12-Dimethylbenz[A]Anthracene-3,4-Oxide → 7,12-Dimethylbenz[A]Anthracene-3,4-Diol | endoplasmic reticulum | 3.3.2.9 | Ephx1 | -
Unspecific Monooxygenase | H+ + NADPH + O2 + 7,12-Dimethylbenz[A]Anthracene-3,4-Diol → H2O + NADP+ + 7,12-Dimethylbenz[A]Anthracene-3,4-Diol-1,2-Epoxide | endoplasmic reticulum | 1.14.14.1 | Cyp2a5 or Cyp2j9 or Cyp2d26 or Cyp4f13 or Cyp1b1 or Cyp2c55 or Cyp2e1 or Cyp2j13 or Cyp4a31 or Cyp4b1 or Cyp3a25 or Cyp3a13 or Cyp19a1 or Cyp1a2 or Cyp1a1 or Cyp3a16 or Cyp2s1 or Cyp4x1 or Cyp4f16 or Cyp2f2 or Cyp3a44 or Cyp3a11 or Cyp2a12 or Cyp3a59 or Cyp2d22 or Cyp4f37 or Cyp4a32 or Cyp4a10 or Cyp2d40 or Cyp2d11 or Cyp2d9 or Cyp3a57 or Cyp2a4 or Cyp3a41a or Cyp3a41b or Cyp4a30b or Cyp4f17 or Cyp2a22 or Cyp2d34 or Cyp2d10 or Cyp2d12 or ENSMUSG00000118516 | -
Microsomal Epoxide Hydrolase | H2O + 7,12-Dimethylbenz[A]Anthracene-3,4-Oxide → 7,12-Dimethylbenz[A]Anthracene-3,4-Diol | peroxisome | 3.3.2.9 | Ephx2 | -
Unspecific Monooxygenase | H+ + NADPH + O2 + Dibenzo[A,L]Pyrene → H2O + NADP+ + Dibenzo[A,L]Pyrene-11,12-Epoxide | cytosol | 1.14.14.1 | - | -
Microsomal Epoxide Hydrolase | H2O + Dibenzo[A,L]Pyrene-11,12-Epoxide → Dibenzo[A,L]Pyrene-11,12-Diol | cytosol | 3.3.2.9 | Ephx2 | -
Unspecific Monooxygenase | NADPH + O2 + Dibenzo[A,L]Pyrene-11,12-Diol → H+ + H2O + NADP+ + Dibenzo[A,L]Pyrene-11,12-Diol-13,14-Epoxide | cytosol | 1.14.14.1 | - | -
Unspecific Monooxygenase | H+ + NADPH + O2 + Dibenzo[A,L]Pyrene → H2O + NADP+ + Dibenzo[A,L]Pyrene-11,12-Epoxide | endoplasmic reticulum | 1.14.14.1 | Cyp2a5 or Cyp2j9 or Cyp2d26 or Cyp4f13 or Cyp1b1 or Cyp2c55 or Cyp2e1 or Cyp2j13 or Cyp4a31 or Cyp4b1 or Cyp3a25 or Cyp3a13 or Cyp19a1 or Cyp1a2 or Cyp1a1 or Cyp3a16 or Cyp2s1 or Cyp4x1 or Cyp4f16 or Cyp2f2 or Cyp3a44 or Cyp3a11 or Cyp2a12 or Cyp3a59 or Cyp2d22 or Cyp4f37 or Cyp4a32 or Cyp4a10 or Cyp2d40 or Cyp2d11 or Cyp2d9 or Cyp3a57 or Cyp2a4 or Cyp3a41a or Cyp3a41b or Cyp4a30b or Cyp4f17 or Cyp2a22 or Cyp2d34 or Cyp2d10 or Cyp2d12 or ENSMUSG00000118516 | -
Microsomal Epoxide Hydrolase | H2O + Dibenzo[A,L]Pyrene-11,12-Epoxide → Dibenzo[A,L]Pyrene-11,12-Diol | endoplasmic reticulum | 3.3.2.9 | Ephx1 | -
Unspecific Monooxygenase | NADPH + O2 + Dibenzo[A,L]Pyrene-11,12-Diol → H+ + H2O + NADP+ + Dibenzo[A,L]Pyrene-11,12-Diol-13,14-Epoxide | endoplasmic reticulum | 1.14.14.1 | Cyp2a5 or Cyp2j9 or Cyp2d26 or Cyp4f13 or Cyp1b1 or Cyp2c55 or Cyp2e1 or Cyp2j13 or Cyp4a31 or Cyp4b1 or Cyp3a25 or Cyp3a13 or Cyp19a1 or Cyp1a2 or Cyp1a1 or Cyp3a16 or Cyp2s1 or Cyp4x1 or Cyp4f16 or Cyp2f2 or Cyp3a44 or Cyp3a11 or Cyp2a12 or Cyp3a59 or Cyp2d22 or Cyp4f37 or Cyp4a32 or Cyp4a10 or Cyp2d40 or Cyp2d11 or Cyp2d9 or Cyp3a57 or Cyp2a4 or Cyp3a41a or Cyp3a41b or Cyp4a30b or Cyp4f17 or Cyp2a22 or Cyp2d34 or Cyp2d10 or Cyp2d12 or ENSMUSG00000118516 | -
Microsomal Epoxide Hydrolase | H2O + Dibenzo[A,L]Pyrene-11,12-Epoxide → Dibenzo[A,L]Pyrene-11,12-Diol | peroxisome | 3.3.2.9 | Ephx2 | -
Boundary reactions, extracellular, both ways: lovastatin-hydroxyacid form; pitavastatin-M13.

Subsystem: Xenobiotics metabolism